# Phytohormone action > abscisic acid > perception and signalling > receptor activities

Organism: Daucus carota
Source: MapMan bin assignment (PLAZA 5.0)

Phytohormone action > abscisic acid > perception and signalling > receptor activities > cytoplasm-localized receptor complex (17):
- DCAR_018671
- DCAR_027708
- DCAR_007635
- DCAR_025247
- DCAR_004392
- DCAR_026404
- DCAR_008659
- DCAR_015362
- DCAR_031777
- DCAR_004432
- DCAR_028881
- DCAR_024964
- DCAR_018360
- DCAR_011959
- DCAR_011851
- DCAR_014538
- DCAR_008910

Phytohormone action > abscisic acid > perception and signalling > receptor activities > recruitment factor (CAR) (6):
DCAR_007309, DCAR_010752, DCAR_014503, DCAR_025868, DCAR_026782, DCAR_026783

Phytohormone action > abscisic acid > perception and signalling > receptor activities > regulatory phosphatase positive regulator (EAR1) (1):
DCAR_002708

Phytohormone action > abscisic acid > perception and signalling > receptor activities > plasma membrane-localized receptor (GTG) (1):
- DCAR_020429

Identifier: 11.1.2.1
Parent bin: Phytohormone action > abscisic acid > perception and signalling
Child terms with annotated genes: Phytohormone action > abscisic acid > perception and signalling > receptor activities > cytoplasm-localized receptor complex (17); Phytohormone action > abscisic acid > perception and signalling > receptor activities > recruitment factor (CAR) (6); Phytohormone action > abscisic acid > perception and signalling > receptor activities > regulatory phosphatase positive regulator (EAR1) (1); Phytohormone action > abscisic acid > perception and signalling > receptor activities > plasma membrane-localized receptor (GTG) (1)
